A KEGG organism pathway
Organism: Streptomyces laurentii (Prokaryotes > Bacteria > Actinomycetota > Streptomyces)
Projected from a reference pathway through KEGG orthologs, so not all of it need apply to this organism.

[Genes]
  SLA_5206: transferase [K02851; EC 2.7.8.33, 2.7.8.35]

Name of this pathway: Exopolysaccharide biosynthesis - Streptomyces laurentii
KEGG pathway slau00543
Class: Metabolism > Glycan biosynthesis and metabolism
